# Spinocerebellar ataxia - Peromyscus maniculatus bairdii (prairie deer mouse)
KEGG pathway pmav05017
Organism: Peromyscus maniculatus bairdii (prairie deer mouse) (Eukaryotes > Animals > Mammals > Rodents)
Projected from a reference pathway through KEGG orthologs, so not all of it need apply to this organism.
Only part of this genome's gene assignments is listed here.
Class: Human Diseases > Neurodegenerative disease

Interactions and regulation (reference wiring, genes placed by orthology):
Key: -> activation, -| inhibition, => induced expression, =| repressed expression, --- binding, -+- dissociation, ..> indirect effect, -/- lost interaction, ... state change.
L-Glutamate -> Grm1; Gria1/Gria2/Gria3
Grm1 -> Gnaq
Gnaq -> Plcb3 group (Plcb3, Plcb2, Plcb4, Plcb1)
Plcb3 group -> Diacylglycerol; D-myo-Inositol 1,4,5-trisphosphate
D-myo-Inositol 1,4,5-trisphosphate -> Itpr1/Itpr2
Diacylglycerol -> Prkca/Prkcb/Prkcg
Prkca/Prkcb/Prkcg -/- Trpc3
Calcium cation -> Ryr1
Atxn2l/Atxn2/Atxn3 -> Itpr1/Itpr2
Pdyn -> Grin1 group (Grin1, Grin2a, Grin2c, Grin2d, Grin3a, Grin3b)
Prkca/Prkcb/Prkcg -| Trpc3
Sptbn2 -| Grm1
Atxn3 -| the complex of Psma6 group (Psma6, Psma2, Psma4, Psma7, Psma8, Psma5, Psma1, Psma3, Psmb6, Psmb7, Psmb3, Psmb2, Psmb5, Psmb4) + Psmc2 group (Psmc2, Psmc1, Psmc6, Psmc3, Psmc5, Psmd2, Psmd1, Psmd3, Psmd12, Psmd11, Psmd6, Psmd7, Psmd13, Psmd4, Psmd14, Psmd8, Adrm1) (indirect effect)
the complex of Ern1 + Traf2 -> Map3k5
Map3k5 -> Mapk8/Mapk9/Mapk10
Atxn1/Atxn1l -| Kat5
the complex of Kat5 + Rora -/- Itpr1; Atp2a1/Atp2a2/Atp2a3; Trpc3; Slc1a6; Grm1
Atxn3 -/- Becn1/102919008 [BECN]
Pum2/Pum1 -/- Atxn1/Atxn1l
Mtor -| Ulk1/Ulk2 (phosphorylation)
Pik3c3 -> 1-Phosphatidyl-1D-myo-inositol 3-phosphate
1-Phosphatidyl-1D-myo-inositol 3-phosphate -> Wipi1/Wipi2
Atg2b/Atg2a --- Wipi1/Wipi2
Tbp/Tbpl2/Tbpl1 -/- Xbp1
Tbp/Tbpl2/Tbpl1 -| Rbpj/Rbpjl; Sp1; Gtf2b; Nfya
Reln -> Vldlr
Vldlr --- Dab1
Dab1 -> Pik3cb group (Pik3cb, Pik3ca, Pik3cd, Pik3r1, Pik3r2, Pik3r3)
Pik3cb group -> Akt1/Akt2/Akt3

Genes:
Pik3c3 (102906453): phosphatidylinositol 3-kinase [K00914; EC 2.7.1.137]
Pik3cb (102906892): phosphatidylinositol-4,5-bisphosphate 3-kinase catalytic subunit alpha/beta/delta [K00922; EC 2.7.1.153]
Pik3ca (102918619): phosphatidylinositol-4,5-bisphosphate 3-kinase catalytic subunit alpha/beta/delta [K00922; EC 2.7.1.153]
Pik3cd (102928290): phosphatidylinositol-4,5-bisphosphate 3-kinase catalytic subunit alpha/beta/delta [K00922; EC 2.7.1.153]
Pik3r1 (102905601): phosphoinositide-3-kinase regulatory subunit alpha/beta/delta [K02649]
Pik3r2 (102908587): phosphoinositide-3-kinase regulatory subunit alpha/beta/delta [K02649]
Pik3r3 (102926430): phosphoinositide-3-kinase regulatory subunit alpha/beta/delta [K02649]
Prkca (102912068): (RefSeq) protein kinase C alpha type isoform X1 [K02677; EC 2.7.11.13]
Psma1 (102908329): 20S proteasome subunit alpha 6 [K02725; EC 3.4.25.1]
Psma2 (102915995): 20S proteasome subunit alpha 2 [K02726; EC 3.4.25.1]
Psma3 (102923440): 20S proteasome subunit alpha 7 [K02727; EC 3.4.25.1]
Psma4 (102921582): 20S proteasome subunit alpha 3 [K02728; EC 3.4.25.1]
Psma5 (102926514): 20S proteasome subunit alpha 5 [K02729; EC 3.4.25.1]
Psma6 (102926226): 20S proteasome subunit alpha 1 [K02730; EC 3.4.25.1]
Psma7 (102910541): 20S proteasome subunit alpha 4 [K02731; EC 3.4.25.1]
Psma8 (102929039): 20S proteasome subunit alpha 4 [K02731; EC 3.4.25.1]
Psmb2 (102926591): 20S proteasome subunit beta 4 [K02734; EC 3.4.25.1]
Psmb3 (102918323): 20S proteasome subunit beta 3 [K02735; EC 3.4.25.1]
Psmb4 (102909558): 20S proteasome subunit beta 7 [K02736; EC 3.4.25.1]
Psmb5 (102923031): 20S proteasome subunit beta 5 [K02737; EC 3.4.25.1]
Psmb6 (102912318): 20S proteasome subunit beta 1 [K02738; EC 3.4.25.1]
Psmb7 (102924587): 20S proteasome subunit beta 2 [K02739; EC 3.4.25.1]
Psmd2 (102913741): 26S proteasome regulatory subunit N1 [K03028]
Psmd4 (102906992): 26S proteasome regulatory subunit N10 [K03029]
Psmd14 (102906426): 26S proteasome regulatory subunit N11 [K03030]
Psmd8 (102903925): 26S proteasome regulatory subunit N12 [K03031]
Psmd1 (102920242): 26S proteasome regulatory subunit N2 [K03032]
Psmd3 (102906872): 26S proteasome regulatory subunit N3 [K03033]
Psmd12 (102917280): 26S proteasome regulatory subunit N5 [K03035]
Psmd11 (102918553): 26S proteasome regulatory subunit N6 [K03036]
Psmd6 (102912208): 26S proteasome regulatory subunit N7 [K03037]
Psmd7 (102913675): 26S proteasome regulatory subunit N8 [K03038]
Psmd13 (102927101): 26S proteasome regulatory subunit N9 [K03039]
Psmc2 (102907570): 26S proteasome regulatory subunit T1 [K03061]
Psmc1 (102911857): 26S proteasome regulatory subunit T2 [K03062]
Psmc6 (102922325): 26S proteasome regulatory subunit T4 [K03064]
Psmc3 (102926119): 26S proteasome regulatory subunit T5 [K03065]
Psmc5 (102925004): 26S proteasome regulatory subunit 8 [K03066]
Tbp (102906789): transcription initiation factor TFIID TATA-box-binding protein [K03120]
Tbpl2 (102915889): transcription initiation factor TFIID TATA-box-binding protein [K03120]
Tbpl1 (102924548): transcription initiation factor TFIID TATA-box-binding protein [K03120]
Gtf2b (102902925): transcription initiation factor TFIIB [K03124]
Traf2 (102924448): TNF receptor-associated factor 2 [K03173; EC 2.3.2.27]
Cacna1a (102908012): voltage-dependent calcium channel P/Q type alpha-1A [K04344]
Map3k5 (102910028): (RefSeq) mitogen-activated protein kinase kinase kinase 5 [K04426; EC 2.7.11.25]
Mapk8 (102908318): (RefSeq) mitogen-activated protein kinase 8 isoform X1 [K04440; EC 2.7.11.24]
Mapk9 (102909110): (RefSeq) mitogen-activated protein kinase 9 isoform X1 [K04440; EC 2.7.11.24]
Mapk10 (102917009): (RefSeq) mitogen-activated protein kinase 10 isoform X2 [K04440; EC 2.7.11.24]
Akt1 (102913956): (RefSeq) RAC-alpha serine\/threonine-protein kinase [K04456; EC 2.7.11.1]
Akt2 (102916483): (RefSeq) RAC-beta serine\/threonine-protein kinase isoform X1 [K04456; EC 2.7.11.1]
Akt3 (102925608): (RefSeq) RAC-gamma serine\/threonine-protein kinase isoform X1 [K04456; EC 2.7.11.1]
Grm1 (102923103): metabotropic glutamate receptor 1 isoform X1 [K04603]
Gnaq (102910077): guanine nucleotide-binding protein G(q) subunit alpha [K04634]
Sp1 (102911933): transcription factor Sp1 [K04684]
Kcnc3 (102909727): potassium voltage-gated channel Shaw-related subfamily C member 3 [K04889]
Kcnd3 (102914356): potassium voltage-gated channel Shal-related subfamily D member 3 [K04893]
Itpr1 (102906226): inositol 1,4,5-triphosphate receptor type 1 [K04958]
Itpr2 (102915286): inositol 1,4,5-triphosphate receptor type 2 [K04959]
Ryr1 (102910147): ryanodine receptor 1 [K04961]
Trpc3 (102919639): transient receptor potential cation channel subfamily C member 3 [K04966]
Gria1 (102907451): glutamate receptor 1 [K05197]
Gria2 (102920836): glutamate receptor 2 [K05198]
Gria3 (102920839): glutamate receptor 3 [K05199]
Grin1 (102903921): glutamate receptor ionotropic, NMDA 1 [K05208]
Grin2a (102913244): glutamate receptor ionotropic, NMDA 2A [K05209]
Grin2c (102916301): glutamate receptor ionotropic, NMDA 2C [K05211]
Grin2d (102907347): glutamate receptor ionotropic, NMDA 2D [K05212]
Grin3a (102911244): glutamate receptor ionotropic, NMDA 3A [K05213]
Grin3b (102907024): glutamate receptor ionotropic, NMDA 3B [K05214]
Slc1a6 (102929110): solute carrier family 1 (high affinity glutamate/aspartate transporter), member 6 [K05617]
Atp2a1 (102912889): P-type Ca2+ transporter type 2A [K05853; EC 7.2.2.10]
Atp2a2 (102916030): P-type Ca2+ transporter type 2A [K05853; EC 7.2.2.10]
Atp2a3 (102923049): P-type Ca2+ transporter type 2A [K05853; EC 7.2.2.10]
Plcb3 (102908345): phosphatidylinositol phospholipase C, beta [K05858; EC 3.1.4.11]
Plcb2 (102920318): phosphatidylinositol phospholipase C, beta [K05858; EC 3.1.4.11]
Plcb4 (102921461): phosphatidylinositol phospholipase C, beta [K05858; EC 3.1.4.11]
Plcb1 (102921769): phosphatidylinositol phospholipase C, beta [K05858; EC 3.1.4.11]
Vdac1 (102904499): voltage-dependent anion channel protein 1 [K05862]
Slc25a4 (102908816): solute carrier family 25 (mitochondrial adenine nucleotide translocator), member 4/5/6/31 [K05863]
Slc25a31 (102921059): solute carrier family 25 (mitochondrial adenine nucleotide translocator), member 4/5/6/31 [K05863]
Slc25a5 (102924593): solute carrier family 25 (mitochondrial adenine nucleotide translocator), member 4/5/6/31 [K05863]
Rbpj (102906474): recombining binding protein suppressor of hairless [K06053]
Rbpjl (102924175): recombining binding protein suppressor of hairless [K06053]
Reln (102905928): reelin [K06249; EC 3.4.21.-]
Adrm1 (102912744): 26S proteasome regulatory subunit N13 [K06691]
Mtor (102909047): (RefSeq) serine\/threonine-protein kinase mTOR [K07203; EC 2.7.11.1]
Nfya (102928902): nuclear transcription factor Y, alpha [K08064]
Ulk2 (102903567): (RefSeq) serine\/threonine-protein kinase ULK2 [K08269; EC 2.7.11.1]
Atg13 (102920021): autophagy-related protein 13 [K08331]
Pik3r4 (102903931): (RefSeq) phosphoinositide 3-kinase regulatory subunit 4 [K08333; EC 2.7.11.1]
Becn1 (102909974): beclin [K08334]
102919008: beclin [K08334]
Rora (102918674): RAR-related orphan receptor alpha [K08532]
102918327: cytochrome c, testis-specific [K08738]
143273461: cytochrome c, somatic [K08738]
Ern1 (102922509): (RefSeq) serine\/threonine-protein kinase\/endoribonuclease IRE1 [K08852; EC 2.7.11.1, 3.1.26.-]
Afg3l2 (102908063): AFG3 family protein [K08956; EC 3.4.24.-]
102909622: AFG3 family protein [K08956; EC 3.4.24.-]
Xbp1 (102922434): X box-binding protein 1 [K09027]
Ppif (102927569): peptidyl-prolyl isomerase F (cyclophilin D) [K09565; EC 5.2.1.8]
Kat5 (102909925): (RefSeq) histone acetyltransferase KAT5 isoform X2 [K11304; EC 2.3.1.48]
Atxn3 (102928355): ataxin-3 [K11863; EC 3.4.22.-]
Nop56 (102926531): nucleolar protein 56 [K14564]
Vdac2 (102923946): voltage-dependent anion channel protein 2 [K15040]
Vdac3 (102912780): voltage-dependent anion channel protein 3 [K15041]
Pdyn (102924335): proenkephalin B (prodynorphin) [K15840]
Rb1cc1 (102914501): RB1-inducible coiled-coil protein 1 [K17589]
Twnk (102920746): twinkle mtDNA helicase [K17680; EC 5.6.2.3]
Atg14 (102912163): beclin 1-associated autophagy-related key regulator [K17889]
Atg2b (102913026): autophagy-related protein 2 [K17906]
Atg2a (102925897): autophagy-related protein 2 [K17906]
Wipi1 (102912502): autophagy-related protein 18 [K17908]
Wipi2 (102928771): autophagy-related protein 18 [K17908]
Pum2 (102910256): pumilio RNA-binding family [K17943]
Pum1 (102913893): pumilio RNA-binding family [K17943]
Atxn10 (102912458): ataxin-10 [K19323]
Bean1 (102928313): protein BEAN1 [K19324]
Prkcb (102903918): (RefSeq) protein kinase C beta type isoform X2 [K19662; EC 2.7.11.13]
Prkcg (102916546): (RefSeq) protein kinase C gamma type isoform X1 [K19663; EC 2.7.11.13]
Atg101 (102926623): autophagy-related protein 101 [K19730]
Vldlr (102903177): very low-density lipoprotein receptor [K20053]
Dab1 (102916112): disabled homolog 1 [K20054]
Mcu (102919064): calcium uniporter protein, mitochondrial [K20858]
102927872: nuclear receptor-binding factor 2 [K21246]
Nrbf2 (107400180): nuclear receptor-binding factor 2 [K21246]
Ulk1 (102926323): (RefSeq) serine\/threonine-protein kinase ULK1 isoform X1 [K21357; EC 2.7.11.1]
Oma1 (102915597): metalloendopeptidase OMA1, mitochondrial [K23010; EC 3.4.24.-]
Atxn1 (102907602): ataxin-1 [K23616]
Atxn1l (102909772): ataxin-1 [K23616]
Atxn2l (102915166): ataxin-2 [K23625]
Atxn2 (102921483): ataxin-2 [K23625]
Fgf14 (102909074): fibroblast growth factor 14 [K23920]
Sptbn2 (102917647): spectrin beta chain, non-erythrocytic 2 isoform X2 [K23932]
